Organism: Setaria italica
Source: MapMan bin assignment (PLAZA 5.0)

Genes assigned to this bin (2):
- Seita.5G279200
- Seita.7G086200

MapMan bin: DNA damage response > nucleotide excision repair (NER) > multi-functional TFIIh complex > core module > subunit SSL2/XPB
Identifier: 14.6.3.2.3
Parent bin: DNA damage response > nucleotide excision repair (NER) > multi-functional TFIIh complex > core module
